Organism: Acetobacter okinawensis. Proteins placed by automatic annotation (unreviewed entries).

Sub-pathway: spermidine from putrescine
Step 1 of 1: spermidine synthase (EC 2.5.1.16). Genes: speE (HK26_07065, A0A252BS54)
  S-adenosyl 3-(methylsulfanyl)propylamine + putrescine = S-methyl-5'-thioadenosine + spermidine + H(+) [RHEA:12721]

Pathway: spermidine biosynthesis (amine and polyamine biosynthesis) in Acetobacter okinawensis.
